Inorganic Ion Transport and Metabolism in Prochlorococcus marinus str MIT 9515
Subsystem of EMBL GEMs Prochlorococcus marinus str MIT 9515, a genome-scale metabolic model of Prochlorococcus marinus str MIT 9515. It holds 17 reactions and 13 genes.
The model file names no subsystems; reactions are grouped by the subsystem or pathway that their identifiers have in BiGG, VMH, KEGG or MetaCyc, so a group may be only a fragment of its pathway.

reaction | equation | compartment | EC | gene rule | PMID
Calcium / sodium antiporter (1:1) | Calcium [cytosol] + Sodium [periplasm] <-> Sodium [cytosol] + Calcium [periplasm] | several | - | WP_011819946.1 | -
Chloride transport out via proton antiport (2:1) (periplasm) | H+ [cytosol] + 2 Chloride [periplasm] -> 2 Chloride [cytosol] + H+ [periplasm] | several | - | WP_011821183.1 | -
Iron (II) transport via ABC system (periplasm) | ATP [cytosol] + H2O [cytosol] + Fe2+ [periplasm] -> ADP [cytosol] + Fe2+ [cytosol] + H+ [cytosol] + Phosphate [cytosol] | several | - | WP_011820608.1 | -
Fe-enterobactin transport via ABC system (periplasm) | ATP [cytosol] + H2O [cytosol] + Fe-enterobactin [periplasm] -> ADP [cytosol] + Fe-enterobactin [cytosol] + H+ [cytosol] + Phosphate [cytosol] | several | 3.6.3.34 | - | -
Fe-enterobactin reduction (Fe(III)-unloading) | Flavin adenine dinucleotide reduced + 2 Fe-enterobactin -> 2 Enterochelin + Flavin adenine dinucleotide oxidized + 2 Fe2+ + 2 H+ | cytosol | - | - | -
Enterochelin transport (secretion periplasm) | Enterochelin [periplasm] + H+ [periplasm] -> H+ [cytosol] + Enterochelin [extracellular space] | several | - | - | -
Ferroxidase | 4 Fe2+ + 4 H+ + O2 -> 4 Fe3+ + 2 H2O | periplasm | 1.16.3.1 | - | -
Iron (III) transport via ABC system (periplasm to cytoplasm) | ATP [cytosol] + H2O [cytosol] + Fe3+ [periplasm] -> ADP [cytosol] + Fe3+ [cytosol] + H+ [cytosol] + Phosphate [cytosol] | several | 3.6.3.30 | WP_011819869.1 and WP_011820092.1 and WP_011820635.1 | -
Potassium transport in via proton symport (periplasm) | H+ [periplasm] + Potassium [periplasm] -> H+ [cytosol] + Potassium [cytosol] | several | - | WP_011820179.1 or (WP_011819420.1 and WP_011819421.1 and WP_011819776.1) | -
Magnesium (Mg+2) ABC transporter (ubtake, periplasm) | ATP [cytosol] + H2O [cytosol] + Magnesium [periplasm] -> ADP [cytosol] + H+ [cytosol] + Magnesium [cytosol] + Phosphate [cytosol] | several | 3.6.3.2 | WP_011821111.1 | -
Sodium transport out via proton antiport (cytoplasm to periplasm) | Sodium [cytosol] + H+ [periplasm] -> H+ [cytosol] + Sodium [periplasm] | several | - | WP_011819853.1 or WP_011821080.1 | -
Ammonia reversible transport (periplasm) | Ammonium [periplasm] <-> Ammonium [cytosol] | several | - | none (spontaneous) | -
O2 transport via diffusion (periplasm) | O2 [periplasm] <-> O2 [cytosol] | several | - | none (spontaneous) | -
Phosphate reversible transport via symport (periplasm) | H+ [periplasm] + Phosphate [periplasm] <-> H+ [cytosol] + Phosphate [cytosol] | several | - | - | -
Salmochelin S4 Fe III transport via ABC system periplasm | ATP [cytosol] + H2O [cytosol] + Salmochelin-S4-Fe-III [periplasm] -> ADP [cytosol] + H+ [cytosol] + Phosphate [cytosol] + Salmochelin-S4-Fe-III [cytosol] | several | - | - | -
Salmochelin S4 Fe III reduction Fe III unloading | Flavin adenine dinucleotide reduced + 2 Salmochelin-S4-Fe-III -> Flavin adenine dinucleotide oxidized + 2 Fe2+ + 2 H+ + 2 Salmochelin-S4 | cytosol | - | - | -
Salmochelin S4 transport secretion periplasm | H+ [periplasm] + Salmochelin-S4 [periplasm] -> H+ [cytosol] + Salmochelin-S4 [extracellular space] | several | - | - | -